# Protein export - Blattabacterium cuenoti
KEGG pathway blp03060
Organism: Blattabacterium cuenoti (Prokaryotes > Bacteria > Bacteroidota > Blattabacterium)
Projected from a reference pathway through KEGG orthologs, so not all of it need apply to this organism.
Class: Genetic Information Processing > Folding, sorting and degradation

Genes
secY (BPAA_381): preprotein translocase subunit SecY [K03076]
secG (BPAA_431): preprotein translocase subunit [K03075]
secDF (BPAA_539): bifunctional preprotein translocase subunit [K12257]
yajC (BPAA_438): preprotein translocase, YajC subunit [K03210]
yidC (BPAA_416): inner membrane protein translocase component [K03217]
secA (BPAA_578): preprotein translocase subunit SecA [K03070; EC 7.4.2.8]
ffh (BPAA_186): signal recognition particle protein [K03106; EC 3.6.5.4]
ffs (BPAA_622): signal recognition particle RNA [K01983]
ftsY (BPAA_109): cell division protein FtsY [K03110]
tatB (BPAA_036): Sec-independent protein translocase [K03116]
tatA (BPAA_540): Sec-independent-protein-translocase TatA/E [K03116]
tatC (BPAA_244): Sec-independent protein translocase TatC [K03118]
lepB (BPAA_087): signal peptidase I [K03100; EC 3.4.21.89]
lspA (BPAA_468): signal peptidase II [K03101; EC 3.4.23.36]
